Neuroactive ligand signaling - Pipistrellus kuhlii (Kuhl's pipistrelle)
KEGG pathway pkl04082
Organism: Pipistrellus kuhlii (Kuhl's pipistrelle) (Eukaryotes > Animals > Mammals > Chiroptera)
The steps and any description are KEGG's general ones. This genome's genes are matched to them by orthology.
Class: Environmental Information Processing > Signaling molecules and interaction

[Interactions and regulation (reference wiring, genes placed by orthology)]
L-Glutamate is linked to GRM1/GRM5, GRM2 group (GRM2, GRM3, GRM4, GRM6, GRM7, GRM8), GRIN3A group (GRIN3A, GRIN3B, GRIN1, GRIN2A, GRIN2B, GRIN2C, GRIN2D), GRIA1 group (GRIA1, GRIA2, GRIA3, GRIA4), GRIK1 group (GRIK1, GRIK2, GRIK3, GRIK4, GRIK5) and SLC1A1 group (SLC1A1, SLC1A2, SLC1A3, SLC1A6, SLC1A7, 118724615 [SLC1A1]) (relation type not given).
GRM1/GRM5 activates GNAQ and 118708733 [GNAS]/118708738 [GNAS].
GNAQ activates PLCB3 group (PLCB3, PLCB4, PLCB1, PLCB2).
PLCB3 group is linked to PRKCA/PRKCB/PRKCG via Diacylglycerol.
118708733 [GNAS]/118708738 [GNAS] activates ADCY1 group (ADCY1, ADCY2, ADCY3, ADCY5, ADCY6, ADCY7, ADCY8, ADCY9, ADCY4).
ADCY1 group is linked to PRKACB/PRKACA via 3',5'-Cyclic AMP.
GRM2 group activates GNB5 group (GNB5, GNAI1, GNAI2, GNAI3, GNAO1, GNB1, GNB2, GNB3, GNG3, GNG4, GNG5, GNG7, GNG10, GNG13, GNG2, GNG14, GNG12, GNG8, 118724108 [GNG5], 118719014 [GNG11]).
GNB5 group inhibits ADCY2 group (ADCY1, ADCY2, ADCY3, ADCY5, ADCY6, ADCY7, ADCY8, ADCY9, ADCY4, GABRR1, GABRR2).
Calcium cation/Sodium cation is linked to GRIN3A group (relation type not given).
Sodium cation is linked to GRIA1 group (relation type not given).
L-Adrenaline/L-Noradrenaline is linked to ADRA1D/ADRA1B/ADRA1A, ADRB1/ADRB2, ADRA2A/ADRA2B/ADRA2C and SLC6A2 (relation type not given).
ADRA1D/ADRA1B/ADRA1A activates GNA11/GNAQ.
GNA11/GNAQ activates PLCB3 group.
ADRA2A/ADRA2B/ADRA2C activates GNB5 group.
GNB5 group inhibits ADCY1 group.
ADRB1/ADRB2 activates 118708733 [GNAS]/118708738 [GNAS].
L-Adrenaline/L-Noradrenaline is linked to SLC18A2/SLC18A1 (relation type not given).
Sodium cation/Calcium cation is linked to GRIK1 group (relation type not given).
L-Glutamate is linked to SLC17A7/SLC17A6/SLC17A8 (relation type not given).
Histamine is linked to HRH1, HRH2 and HRH3 (relation type not given).
HRH3 activates GNB5 group.
HRH2 activates 118708733 [GNAS]/118708738 [GNAS].
HRH1 activates GNA11/GNAQ.
Histamine is linked to SLC18A2/SLC18A1 (relation type not given).
4-Aminobutanoate is linked to GABBR1/GABBR2, GABRR1 group (GABRR1, GABRR2, GABRA3, GABRA4, GABRA2, GABRA1, GABRA6, GABRB1, GABRB2, GABRB3, GABRD, GABRE, GABRG1, GABRG2, GABRG3, GABRP, GABRQ, 118720363 [GABRA]) and SLC6A1 group (SLC6A1, SLC6A11, SLC6A12, SLC6A13, 118721679 [SLC6A11]) (relation type not given).
GABBR1/GABBR2 activates GNB5 group.
Glycine is linked to GLRA1/GLRB/GLRA3 and SLC6A5/SLC6A9 (relation type not given).
Cl- is linked to GLRA1/GLRB/GLRA3 (relation type not given).
4-Aminobutanoate is linked to SLC32A1 (relation type not given).
ATP/ADP/UTP is linked to P2RY1 group (P2RY1, P2RY2, P2RY4, P2RY6, P2RY11) (relation type not given).
P2RY1 group activates GNA11/GNAQ.
ATP is linked to P2RY11 (relation type not given).
P2RY11 activates 118708733 [GNAS]/118708738 [GNAS].
Acetylcholine is linked to CHRM1/CHRM3/CHRM5, CHRM2/CHRM4 and CHRNA3 group (CHRNA3, CHRNA4, CHRNA7, CHRNB2, CHRNB4, CHRNA6) (relation type not given).
CHRM2/CHRM4 activates GNB5 group.
CHRM1/CHRM3/CHRM5 activates GNA11/GNAQ.
Glycine is linked to SLC32A1 (relation type not given).
ADP/UDP-glucose is linked to P2RY13/P2RY12/P2RY14 (relation type not given).
P2RY13/P2RY12/P2RY14 activates GNB5 group.
ATP is linked to P2RX2 group (P2RX2, P2RX3, P2RX4, P2RX5, P2RX6) (relation type not given).
ATP is linked to ADORA1/ADORA3 (relation type not given).
ADORA1/ADORA3 activates 118708733 [GNAS]/118708738 [GNAS].
Adenosine is linked to ADORA2A/ADORA2B (relation type not given).
ADORA2A/ADORA2B activates GNB5 group.
Sodium cation/Calcium cation is linked to P2RX2 group (relation type not given).
ACHE is linked to CHAT via Choline.
CHAT is linked to SLC18A3 via Acetylcholine.
Sodium cation/Calcium cation is linked to CHRNA3 group (relation type not given).
POMC activates MC3R/MC4R.
MC3R/MC4R activates 118708733 [GNAS]/118708738 [GNAS].
ATP is linked to SLC17A9 (relation type not given).
Dopamine is linked to DRD1, DRD5, DRD2/DRD3/DRD4 and SLC6A3 (relation type not given).
DRD1 activates GNAQ.
DRD2/DRD3/DRD4 activates GNB5 group.
GNB5 group inhibits ADCY5.
DRD5 activates GNAL/118708733 [GNAS]/118708738 [GNAS].
GNAL/118708733 [GNAS]/118708738 [GNAS] activates ADCY5.
ADCY5 is linked to PRKACB/PRKACA via 3',5'-Cyclic AMP.
Dopamine is linked to SLC18A2/SLC18A1 (relation type not given).
AGRP inhibits MC3R/MC4R.
POMC activates OGFRL1 group (OGFRL1, OGFR, OPRD1, OPRK1, OPRL1, OPRM1).
OGFRL1 group activates GNB5 group.
PDYN activates OGFRL1 group.
TAC4/TAC1 activates TACR1.
TACR1 activates GNA11/GNAQ.
Serotonin is linked to HTR2B/HTR2C/HTR2A, HTR4/HTR6/HTR7, HTR1A group (HTR1A, HTR1B, HTR1E, HTR1F, HTR1D, HTR5A), HTR3B group (HTR3B, HTR3A, HTR3C, 118724111 [HTR3], 118724113 [HTR3]) and SLC6A4/118719336 [SLC6A4] (relation type not given).
HTR1A group activates GNB5 group.
HTR4/HTR6/HTR7 activates 118708733 [GNAS]/118708738 [GNAS].
HTR2B/HTR2C/HTR2A activates GNA11/GNAQ.
TAC1 activates TACR2.
TACR2 activates GNA11/GNAQ.
TAC3 activates TACR3.
TACR3 activates GNA11/GNAQ.
Sodium cation is linked to HTR3B group (relation type not given).
Serotonin is linked to SLC18A2/SLC18A1 (relation type not given).

[Genes]
CHAT (118732120): choline O-acetyltransferase [K00623; EC 2.3.1.6]
ACHE (118703278): acetylcholinesterase isoform X1 [K01049; EC 3.1.1.7]
PRKCA (118726595): protein kinase C alpha type isoform X1 [K02677; EC 2.7.11.13]
CHRM1 (118707233): muscarinic acetylcholine receptor M1 [K04129]
CHRM2 (118713414): muscarinic acetylcholine receptor M2 [K04130]
CHRM3 (118727667): muscarinic acetylcholine receptor M3 [K04131]
CHRM4 (118713110): muscarinic acetylcholine receptor M4 [K04132]
CHRM5 (118724064): muscarinic acetylcholine receptor M5 [K04133]
ADRA1A (118725911): alpha-1A adrenergic receptor isoform X1 [K04135]
ADRA1B (118711124): alpha-1B adrenergic receptor [K04136]
ADRA1D (118708150): alpha-1D adrenergic receptor [K04137]
ADRA2A (118719466): alpha-2A adrenergic receptor [K04138]
ADRA2B (118717692): alpha-2B adrenergic receptor [K04139]
ADRA2C (118707179): alpha-2C adrenergic receptor [K04140]
ADRB1 (118719031): beta-1 adrenergic receptor [K04141]
ADRB2 (118711025): beta-2 adrenergic receptor [K04142]
DRD1 (118711514): dopamine receptor D1 [K04144]
DRD2 (118713467): dopamine receptor D2 [K04145]
DRD3 (118724413): dopamine receptor D3 [K04146]
DRD4 (118717953): dopamine receptor D4 [K04147]
HRH1 (118715219): histamine receptor H1 [K04149]
HRH2 (118711516): histamine receptor H2 [K04150]
HRH3 (118708635): histamine receptor H3 [K04151]
HTR1A (118703517): 5-hydroxytryptamine receptor 1 [K04153]
HTR1B (118705877): 5-hydroxytryptamine receptor 1 [K04153]
HTR1E (118706050): 5-hydroxytryptamine receptor 1 [K04153]
HTR1F (118723662): 5-hydroxytryptamine receptor 1 [K04153]
HTR1D (118723787): 5-hydroxytryptamine receptor 1 [K04153]
HTR2B (118709392): 5-hydroxytryptamine receptor 2 [K04157]
HTR2C (118728182): 5-hydroxytryptamine receptor 2 [K04157]
HTR2A (118729413): 5-hydroxytryptamine receptor 2 [K04157]
HTR4 (118711062): 5-hydroxytryptamine receptor 4 [K04160]
HTR5A (118712262): 5-hydroxytryptamine receptor 5 [K04161]
HTR6 (118723491): 5-hydroxytryptamine receptor 6 [K04162]
HTR7 (118719280): 5-hydroxytryptamine receptor 7 [K04163]
MC3R (118708056): melanocortin 3 receptor [K04201]
MC4R (118708243): melanocortin 4 receptor [K04202]
OPRD1 (118724381): delta-type opioid receptor [K04213]
OPRK1 (118718256): kappa-type opioid receptor [K04214]
OPRM1 (118705298): mu-type opioid receptor [K04215]
OPRL1 (118712285): nociceptin receptor [K04216]
TACR1 (118717584): tachykinin receptor 1 [K04222]
TACR2 (118719160): tachykinin receptor 2 [K04223]
TACR3 (118703282): tachykinin receptor 3 [K04224]
ADORA1 (118710529): adenosine receptor A1 [K04265]
ADORA2A (118710432): adenosine receptor A2a [K04266]
ADORA2B (118704690): adenosine receptor A2b [K04267]
ADORA3 (118727500): adenosine receptor A3 isoform X1 [K04268]
P2RY2 (118712909): P2Y purinoceptor 2 [K04269]
P2RY1 (118723243): P2Y purinoceptor 1 [K04270]
P2RY4 (118704174): P2Y purinoceptor 4 [K04271]
P2RY6 (118712580): P2Y purinoceptor 6 [K04272]
P2RY12 (118722431): P2Y purinoceptor 12 [K04298]
P2RY14 (118722432): P2Y purinoceptor 14 [K04299]
PRKACB (118722881): cAMP-dependent protein kinase catalytic subunit beta isoform X1 [K04345; EC 2.7.11.11]
PRKACA (118731187): cAMP-dependent protein kinase catalytic subunit alpha isoform X1 [K04345; EC 2.7.11.11]
GNG14 (118710405): guanine nucleotide-binding protein G(I)/G(S)/G(O) subunit gamma-12 [K04347]
GNG12 (118722380): guanine nucleotide-binding protein G(I)/G(S)/G(O) subunit gamma-12 [K04347]
GNAO1 (118720475): guanine nucleotide-binding protein G(o) subunit alpha [K04534]
GNB1 (118732025): guanine nucleotide-binding protein G(I)/G(S)/G(T) subunit beta-1 [K04536]
GNB2 (118703924): guanine nucleotide-binding protein G(I)/G(S)/G(T) subunit beta-2 [K04537]
GNB5 (118721115): guanine nucleotide-binding protein subunit beta-5 [K04539]
GNG3 (118707250): guanine nucleotide-binding protein G(I)/G(S)/G(O) subunit gamma-3 [K04540]
GNG4 (118727686): guanine nucleotide-binding protein G(I)/G(S)/G(O) subunit gamma-4 [K04541]
GNG5 (118722349): guanine nucleotide-binding protein G(I)/G(S)/G(O) subunit gamma-5 [K04542]
118724108: guanine nucleotide-binding protein G(I)/G(S)/G(O) subunit gamma-5 [K04542]
GNG7 (118731325): guanine nucleotide-binding protein G(I)/G(S)/G(O) subunit gamma-7 [K04543]
GNG8 (118706795): guanine nucleotide-binding protein G(I)/G(S)/G(O) subunit gamma-8 [K04544]
GNG10 (118716178): guanine nucleotide-binding protein G(I)/G(S)/G(O) subunit gamma-10 [K04545]
118719014: guanine nucleotide-binding protein G(I)/G(S)/G(O) subunit gamma-11-like [K04546]
GNG13 (118731532): guanine nucleotide-binding protein G(I)/G(S)/G(O) subunit gamma-13 [K04547]
GRM1 (118705702): metabotropic glutamate receptor 1 [K04603]
GRM5 (118712915): metabotropic glutamate receptor 5 [K04604]
GRM2 (118715619): metabotropic glutamate receptor 2 [K04605]
GRM3 (118714343): metabotropic glutamate receptor 3 [K04606]
GRM4 (118705793): metabotropic glutamate receptor 4 [K04607]
GRM6 (118725907): metabotropic glutamate receptor 6 [K04608]
GRM7 (118715168): metabotropic glutamate receptor 7 [K04609]
GRM8 (118712325): metabotropic glutamate receptor 8 [K04610]
GABBR1 (118714050): gamma-aminobutyric acid type B receptor [K04615]
GABBR2 (118716267): gamma-aminobutyric acid type B receptor [K04615]
GNAI1 (118714364): guanine nucleotide-binding protein G(i) subunit alpha-1 isoform X1 [K04630]
GNAI2 (118715646): guanine nucleotide-binding protein G(i) subunit alpha-2 [K04630]
GNAI3 (118727148): guanine nucleotide-binding protein G(i) subunit alpha [K04630]
118708733: guanine nucleotide-binding protein G(s) subunit alpha [K04632]
118708738: guanine nucleotide-binding protein G(s) subunit alpha [K04632]
GNAL (118707514): guanine nucleotide-binding protein G(olf) subunit alpha [K04633]
GNAQ (118716462): guanine nucleotide-binding protein G(q) subunit alpha [K04634]
GNA11 (118731318): guanine nucleotide-binding protein subunit alpha-11 [K04635]
CHRNA3 (118706349): nicotinic acetylcholine receptor alpha-3 [K04805]
CHRNA4 (118712306): nicotinic acetylcholine receptor alpha-4 [K04806]
CHRNA6 (118730008): nicotinic acetylcholine receptor alpha-6 [K04808]
CHRNA7 (118718747): nicotinic acetylcholine receptor alpha-7 [K04809]
CHRNB2 (118721116): nicotinic acetylcholine receptor beta-2 [K04813]
CHRNB4 (118706350): nicotinic acetylcholine receptor beta-4 [K04815]
HTR3B (118713391): 5-hydroxytryptamine receptor 3 [K04819]
HTR3A (118713426): 5-hydroxytryptamine receptor 3 [K04819]
118724111: 5-hydroxytryptamine receptor 3 [K04819]
HTR3C (118724112): 5-hydroxytryptamine receptor 3 [K04819]
118724113: 5-hydroxytryptamine receptor 3 [K04819]
SLC6A1 (118715217): solute carrier family 6 (neurotransmitter transporter, GABA) member 1 [K05034]
SLC6A2 (118720556): solute carrier family 6 (neurotransmitter transporter, noradrenalin) member 2 [K05035]
SLC6A3 (118703499): solute carrier family 6 (neurotransmitter transporter, dopamine) member 3 [K05036]
SLC6A4 (118702497): solute carrier family 6 (neurotransmitter transporter, serotonin) member 4 [K05037]
118719336: solute carrier family 6 (neurotransmitter transporter, serotonin) member 4 [K05037]
SLC6A5 (118713428): solute carrier family 6 (neurotransmitter transporter, glycine) member 5/9 [K05038]
SLC6A9 (118722890): solute carrier family 6 (neurotransmitter transporter, glycine) member 5/9 [K05038]
SLC6A11 (118715198): solute carrier family 6 (neurotransmitter transporter, GABA) member 11 [K05044]
118721679: solute carrier family 6 (neurotransmitter transporter, GABA) member 11 [K05044]
SLC6A12 (118729756): solute carrier family 6 (neurotransmitter transporter, betaine/GABA) member 12 [K05045]
SLC6A13 (118730448): solute carrier family 6 (neurotransmitter transporter, GABA) member 13 [K05046]
GABRA3 (118705016): gamma-aminobutyric acid receptor subunit alpha [K05175]
GABRA4 (118707184): gamma-aminobutyric acid receptor subunit alpha [K05175]
GABRA2 (118707209): gamma-aminobutyric acid receptor subunit alpha [K05175]
GABRA1 (118711394): gamma-aminobutyric acid receptor subunit alpha [K05175]
GABRA6 (118711454): gamma-aminobutyric acid receptor subunit alpha [K05175]
118720363: gamma-aminobutyric acid receptor subunit alpha [K05175]
GABRB1 (118707176): gamma-aminobutyric acid receptor subunit beta [K05181]
GABRB2 (118711303): gamma-aminobutyric acid receptor subunit beta [K05181]
GABRB3 (118720364): gamma-aminobutyric acid receptor subunit beta [K05181]
GABRD (118732020): gamma-aminobutyric acid receptor subunit delta [K05184]
GABRE (118705015): gamma-aminobutyric acid receptor subunit epsilon [K05185]
GABRG1 (118707222): gamma-aminobutyric acid receptor subunit gamma [K05186]
GABRG2 (118711442): gamma-aminobutyric acid receptor subunit gamma [K05186]
GABRG3 (118719684): gamma-aminobutyric acid receptor subunit gamma [K05186]
GABRP (118711636): gamma-aminobutyric acid receptor subunit pi [K05189]
GABRR1 (118706076): gamma-aminobutyric acid receptor subunit rho [K05190]
GABRR2 (118706079): gamma-aminobutyric acid receptor subunit rho [K05190]
GABRQ (118705013): gamma-aminobutyric acid receptor subunit theta [K05192]
GLRA1 (118710729): glycine receptor alpha-1 [K05193]
GLRA3 (118711681): glycine receptor alpha-3 [K05195]
GLRB (118711418): glycine receptor beta [K05196]
GRIA1 (118710869): glutamate receptor 1 [K05197]
GRIA2 (118711189): glutamate receptor 2 [K05198]
GRIA3 (118722055): glutamate receptor 3 isoform X1 [K05199]
GRIA4 (118712660): glutamate receptor 4 [K05200]
GRIK1 (118716022): glutamate receptor, ionotropic kainate 1 [K05201]
GRIK2 (118705395): glutamate receptor, ionotropic kainate 2 [K05202]
GRIK3 (118723886): glutamate receptor, ionotropic kainate 3 [K05203]
GRIK4 (118704695): glutamate receptor, ionotropic kainate 4 [K05204]
GRIK5 (118702297): glutamate receptor, ionotropic kainate 5 [K05205]
GRIN1 (118707009): glutamate receptor ionotropic, NMDA 1 [K05208]
GRIN2A (118703437): glutamate receptor ionotropic, NMDA 2A [K05209]
GRIN2B (118729903): glutamate receptor ionotropic, NMDA 2B [K05210]
GRIN2C (118704601): glutamate receptor ionotropic, NMDA 2C [K05211]
GRIN2D (118715972): glutamate receptor ionotropic, NMDA 2D [K05212]
GRIN3A (118716238): glutamate receptor ionotropic, NMDA 3A [K05213]
GRIN3B (118711746): glutamate receptor ionotropic, NMDA 3B [K05214]
P2RX2 (118716865): P2X purinoceptor 2 [K05216]
P2RX3 (118712606): P2X purinoceptor 3 [K05217]
P2RX4 (118725463): P2X purinoceptor 4 [K05218]
P2RX5 (118726728): P2X purinoceptor 5 [K05219]
P2RX6 (118725587): P2X purinoceptor 6 [K05221]
POMC (118717236): proopiomelanocortin [K05228]
AGRP (118720974): agouti related protein [K05231]
TAC1 (118714267): tachykinin 1 [K05239]
TAC3 (118728248): tachykinin 3 [K05240]
TAC4 (118726579): tachykinin 4 [K05241]
SLC1A1 (118716540): solute carrier family 1 (neuronal/epithelial high affinity glutamate transporter), member 1 [K05612]
118724615: solute carrier family 1 (neuronal/epithelial high affinity glutamate transporter), member 1 [K05612]
SLC1A2 (118713638): solute carrier family 1 (glial high affinity glutamate transporter), member 2 [K05613]
SLC1A3 (118703502): solute carrier family 1 (glial high affinity glutamate transporter), member 3 [K05614]
SLC1A6 (118706549): solute carrier family 1 (high affinity glutamate/aspartate transporter), member 6 [K05617]
SLC1A7 (118724181): solute carrier family 1 (glutamate transporter), member 7 [K05618]
DRD5 (118708951): dopamine receptor D5 [K05840]
PLCB3 (118707269): 1-phosphatidylinositol 4,5-bisphosphate phosphodiesterase beta-3 isoform X1 [K05858; EC 3.1.4.11]
PLCB4 (118707553): 1-phosphatidylinositol 4,5-bisphosphate phosphodiesterase beta-4 isoform X1 [K05858; EC 3.1.4.11]
PLCB1 (118708478): 1-phosphatidylinositol 4,5-bisphosphate phosphodiesterase beta-1 isoform X1 [K05858; EC 3.1.4.11]
PLCB2 (118723641): 1-phosphatidylinositol 4,5-bisphosphate phosphodiesterase beta-2 isoform X1 [K05858; EC 3.1.4.11]
GNB3 (118730180): guanine nucleotide-binding protein G(I)/G(S)/G(T) subunit beta-3 [K07825]
GNG2 (118718236): guanine nucleotide-binding protein G(I)/G(S)/G(O) subunit gamma-2 [K07826]
ADCY1 (118720332): adenylate cyclase type 1 [K08041; EC 4.6.1.1]
ADCY2 (118703044): adenylate cyclase type 2 isoform X1 [K08042; EC 4.6.1.1]
ADCY3 (118717241): adenylate cyclase type 3 isoform X1 [K08043; EC 4.6.1.1]
ADCY4 (118725960): adenylate cyclase type 4 isoform X1 [K08044; EC 4.6.1.1]
ADCY5 (118722731): adenylate cyclase type 5 [K08045; EC 4.6.1.1]
ADCY6 (118730217): adenylate cyclase type 6 [K08046; EC 4.6.1.1]
ADCY7 (118720641): adenylate cyclase type 7 [K08047; EC 4.6.1.1]
ADCY8 (118718663): adenylate cyclase type 8 isoform X1 [K08048; EC 4.6.1.1]
ADCY9 (118703343): adenylate cyclase type 9 [K08049; EC 4.6.1.1]
SLC18A2 (118719524): MFS transporter, DHA1 family, solute carrier family 18 (vesicular amine transporter), member A1/2 [K08155]
SLC18A1 (118726092): MFS transporter, DHA1 family, solute carrier family 18 (vesicular amine transporter), member A1/2 [K08155]
P2RY11 (118731148): P2Y purinoceptor 11 [K08387]
P2RY13 (118722433): P2Y purinoceptor 13 [K08388]
SLC17A7 (118712194): MFS transporter, ACS family, solute carrier family 17 (sodium-dependent inorganic phosphate cotransporter), member 6/7/8 [K12302]
SLC17A6 (118713351): MFS transporter, ACS family, solute carrier family 17 (sodium-dependent inorganic phosphate cotransporter), member 6/7/8 [K12302]
SLC17A8 (118730467): MFS transporter, ACS family, solute carrier family 17 (sodium-dependent inorganic phosphate cotransporter), member 6/7/8 [K12302]
SLC17A9 (118712333): MFS transporter, ACS family, solute carrier family 17 (sodium-dependent inorganic phosphate cotransporter), member 9 [K12303]
SLC5A7 (118724192): solute carrier family 5 (high affinity choline transporter), member 7 [K14387]
SLC18A3 (118732158): MFS transporter, DHA1 family, solute carrier family 18 (vesicular acetylcholine transporter), member A3 [K14636]
SLC32A1 (118707463): solute carrier family 32 (vesicular inhibitory amino acid transporter) [K15015]
PDYN (118708350): proenkephalin B (prodynorphin) [K15840]
PRKCB (118731558): protein kinase C beta type isoform X1 [K19662; EC 2.7.11.13]
PRKCG (118719731): protein kinase C gamma type [K19663; EC 2.7.11.13]
OGFRL1 (118705787): opioid growth factor receptor [K27951]
OGFR (118708654): opioid growth factor receptor [K27951]
